IMP biosynthesis via de novo pathway in Paenibacillus flagellatus

Class: Purine metabolism. Proteins placed by automatic annotation (unreviewed entries).

Sub-pathway: N(1)-(5-phospho-D-ribosyl)glycinamide from 5-phospho-alpha-D-ribose 1-diphosphate
Step 1 of 2: amidophosphoribosyltransferase (EC 2.4.2.14). Genes: purF (DLM86_31125, A0A2V5KIG8)
  5-phospho-beta-D-ribosylamine + L-glutamate + diphosphate = 5-phospho-alpha-D-ribose 1-diphosphate + L-glutamine + H2O [RHEA:14905]
Step 2 of 2: phosphoribosylamine--glycine ligase (EC 6.3.4.13). Genes: purD (DLM86_31150, A0A2V5JVC0)
  5-phospho-beta-D-ribosylamine + glycine + ATP = N(1)-(5-phospho-beta-D-ribosyl)glycinamide + ADP + phosphate + H(+) [RHEA:17453]

Sub-pathway: N(2)-formyl-N(1)-(5-phospho-D-ribosyl)glycinamide from N(1)-(5-phospho-D-ribosyl)glycinamide (10-formyl THF route)
Step 1 of 1: phosphoribosylglycinamide formyltransferase 1 (EC 2.1.2.2). Genes: purN (DLM86_31135, A0A2V5JU31)
  N(1)-(5-phospho-beta-D-ribosyl)glycinamide + (6R)-10-formyltetrahydrofolate = N(2)-formyl-N(1)-(5-phospho-beta-D-ribosyl)glycinamide + (6S)-5,6,7,8-tetrahydrofolate + H(+) [RHEA:15053]

Sub-pathway: N(2)-formyl-N(1)-(5-phospho-D-ribosyl)glycinamide from N(1)-(5-phospho-D-ribosyl)glycinamide (formate route)
Step 1 of 1: phosphoribosylglycinamide formyltransferase 2 (EC 6.3.1.21). Genes: purT (DLM86_07935, A0A2V5K835)
  N(1)-(5-phospho-beta-D-ribosyl)glycinamide + formate + ATP = N(2)-formyl-N(1)-(5-phospho-beta-D-ribosyl)glycinamide + ADP + phosphate + H(+) [RHEA:24829]

Sub-pathway: 5-amino-1-(5-phospho-D-ribosyl)imidazole from N(2)-formyl-N(1)-(5-phospho-D-ribosyl)glycinamide
Step 1 of 2: phosphoribosylformylglycinamidine synthase (EC 6.3.5.3). Genes: purS (DLM86_31110, A0A2V5JXT2), purL (DLM86_31120, A0A2V5KNR4)
  N(2)-formyl-N(1)-(5-phospho-beta-D-ribosyl)glycinamide + L-glutamine + ATP + H2O = 2-formamido-N(1)-(5-O-phospho-beta-D-ribosyl)acetamidine + L-glutamate + ADP + phosphate + H(+) [RHEA:17129]
Step 1 of 2: phosphoribosylformylglycinamidine synthase (EC 6.3.5.3); glutaminase (EC 3.5.1.2). Genes: purQ (DLM86_31115, A0A2V5JTY4)
  N(2)-formyl-N(1)-(5-phospho-beta-D-ribosyl)glycinamide + L-glutamine + ATP + H2O = 2-formamido-N(1)-(5-O-phospho-beta-D-ribosyl)acetamidine + L-glutamate + ADP + phosphate + H(+) [RHEA:17129]
  L-glutamine + H2O = L-glutamate + NH4(+) [RHEA:15889]
Step 2 of 2: phosphoribosylformylglycinamidine cyclo-ligase (EC 6.3.3.1). Genes: purM (DLM86_31130, A0A2V5JU96)
  2-formamido-N(1)-(5-O-phospho-beta-D-ribosyl)acetamidine + ATP = 5-amino-1-(5-phospho-beta-D-ribosyl)imidazole + ADP + phosphate + H(+) [RHEA:23032]

Sub-pathway: 5-amino-1-(5-phospho-D-ribosyl)imidazole-4-carboxylate from 5-amino-1-(5-phospho-D-ribosyl)imidazole (N5-CAIR route)
Step 1 of 2: 5-(carboxyamino)imidazole ribonucleotide synthase (EC 6.3.4.18). Genes: purK (DLM86_31095, A0A2V5JUK0)
  5-amino-1-(5-phospho-beta-D-ribosyl)imidazole + hydrogencarbonate + ATP = 5-carboxyamino-1-(5-phospho-D-ribosyl)imidazole + ADP + phosphate + 2 H(+) [RHEA:19317]
Step 2 of 2: 5-(carboxyamino)imidazole ribonucleotide mutase (EC 5.4.99.18). Genes: purE (DLM86_31090, A0A2V5K8F7)
  5-carboxyamino-1-(5-phospho-D-ribosyl)imidazole + H(+) = 5-amino-1-(5-phospho-D-ribosyl)imidazole-4-carboxylate [RHEA:13193]

Sub-pathway: 5-amino-1-(5-phospho-D-ribosyl)imidazole-4-carboxamide from 5-amino-1-(5-phospho-D-ribosyl)imidazole-4-carboxylate
Step 1 of 2: phosphoribosylaminoimidazolesuccinocarboxamide synthase (EC 6.3.2.6). Genes: purC (DLM86_31105, A0A2V5JY33)
  5-amino-1-(5-phospho-D-ribosyl)imidazole-4-carboxylate + L-aspartate + ATP = (2S)-2-[5-amino-1-(5-phospho-beta-D-ribosyl)imidazole-4-carboxamido]succinate + ADP + phosphate + 2 H(+) [RHEA:22628]
Step 2 of 2: adenylosuccinate lyase (EC 4.3.2.2). Genes: DLM86_31100 (A0A2V5JVB4)
  N(6)-(1,2-dicarboxyethyl)-AMP = fumarate + AMP [RHEA:16853]
  (2S)-2-[5-amino-1-(5-phospho-beta-D-ribosyl)imidazole-4-carboxamido]succinate = 5-amino-1-(5-phospho-beta-D-ribosyl)imidazole-4-carboxamide + fumarate [RHEA:23920]

Sub-pathway: formate from 10-formyl-5,6,7,8-tetrahydrofolate
Step 1 of 1: formyltetrahydrofolate deformylase (EC 3.5.1.10). Genes: purU (DLM86_18385, A0A2V5K1G7)
  (6R)-10-formyltetrahydrofolate + H2O = (6S)-5,6,7,8-tetrahydrofolate + formate + H(+) [RHEA:19833]

Not placed at a step:
Other members. Genes: DLM86_27690 (A0A2V5K097)
